Pentose phosphate pathway in Treponema caldarium DSM 7334
Subsystem of EMBL GEMs Treponema caldarium DSM 7334, a genome-scale metabolic model of Treponema caldarium DSM 7334. It holds 11 reactions and 11 genes.
The model file names no subsystems; reactions are grouped by the subsystem or pathway that their identifiers have in BiGG, VMH, KEGG or MetaCyc, so a group may be only a fragment of its pathway.

- 2-Dehydro-3-deoxy-D-gluconate 6-phosphate -> Glyceraldehyde 3-phosphate + Pyruvate in the cytosol. 2-dehydro-3-deoxy-phosphogluconate aldolase (EC 4.1.2.55), encoded by WP_013968091.1.
- Alpha-D-Ribose 5-phosphate + D-Xylulose 5-phosphate <-> Glyceraldehyde 3-phosphate + Sedoheptulose 7-phosphate in the cytosol. Transketolase (EC 2.2.1.1), encoded by WP_013967728.1 or (WP_013969500.1 and WP_013969501.1).
- D-Erythrose 4-phosphate + D-Xylulose 5-phosphate <-> D-Fructose 6-phosphate + Glyceraldehyde 3-phosphate in the cytosol. Transketolase (EC 2.2.1.1), encoded by WP_013967728.1 or (WP_013969500.1 and WP_013969501.1).
- ATP + Sedoheptulose 7-phosphate -> ADP + H+ + Sedoheptulose 1,7-bisphosphate in the cytosol. Phosphofructokinase (s7p) (EC 2.7.1.11), encoded by WP_013969482.1.
- Sedoheptulose 1,7-bisphosphate <-> Dihydroxyacetone phosphate + D-Erythrose 4-phosphate in the cytosol. Sedoheptulose 1,7-bisphosphate D-glyceraldehyde-3-phosphate-lyase (EC 4.1.2.13), no gene assigned.
- D-Glucose 6-phosphate + NADP+ <-> 6-phospho-D-glucono-1,5-lactone + H+ + NADPH in the cytosol. Glucose 6-phosphate dehydrogenase (EC 1.1.1.49), encoded by WP_013968423.1.
- D-Glucose 6-phosphate <-> Beta D glucose 6 phosphate in the cytosol. Glucose 6 phosphate isomerase (EC 5.3.1.9), encoded by WP_013968625.1.
- NADP+ + Beta D glucose 6 phosphate -> 6-phospho-D-glucono-1,5-lactone + H+ + NADPH in the cytosol. Beta-D-Glucose-6-phosphate NADP+ 1-oxoreductase (EC 1.1.1.49), encoded by WP_013968423.1.
- 6-Phospho-D-gluconate + NADP+ -> CO2 + NADPH + D-Ribulose 5-phosphate in the cytosol. Phosphogluconate dehydrogenase (EC 1.1.1.44), encoded by WP_013970001.1.
- D-Ribulose 5-phosphate <-> D-Xylulose 5-phosphate in the cytosol. Ribulose 5-phosphate 3-epimerase (EC 5.1.3.1), encoded by WP_013968823.1.
- Alpha-D-Ribose 5-phosphate <-> D-Ribulose 5-phosphate in the cytosol. Ribose-5-phosphate isomerase (EC 5.3.1.6), encoded by WP_013969502.1 or WP_013969718.1.